A KEGG organism pathway
Organism: Candidatus Odyssella acanthamoebae (Prokaryotes > Bacteria > Alphaproteobacteria > Odyssella)
Genes are placed on KEGG's reference pathway by orthology. The organism may not use every step.

Reactions
- 2-Oxo-3-hydroxy-4-phosphobutanoate <=> O-Phospho-4-hydroxy-L-threonine. O-Phospho-4-hydroxy-L-threonine + 2-Oxoglutarate <=> 2-Oxo-3-hydroxy-4-phosphobutanoate + L-Glutamate (R05085, EC 2.6.1.52). Catalysed by phosphoserine aminotransferase: ID47_08955.
- Pyridoxine phosphate => Pyridoxal phosphate. Pyridoxine phosphate + Oxygen <=> Hydrogen peroxide + Pyridoxal phosphate (R00278, EC 1.4.3.5). Catalysed by pyridoxamine 5'-phosphate oxidase: ID47_09455.
- Pyridoxine <=> Pyridoxal. Pyridoxine + Oxygen <=> Pyridoxal + Hydrogen peroxide (R01711, EC 1.4.3.5). Catalysed by pyridoxamine 5'-phosphate oxidase: ID47_09455.
- Pyridoxamine phosphate => Pyridoxal phosphate. Pyridoxamine phosphate + H2O + Oxygen <=> Pyridoxal phosphate + Ammonia + Hydrogen peroxide (R00277, EC 1.4.3.5). Catalysed by pyridoxamine 5'-phosphate oxidase: ID47_09455.
- Pyridoxamine <=> Pyridoxal. Pyridoxamine + H2O + Oxygen <=> Pyridoxal + Ammonia + Hydrogen peroxide (R01710, EC 1.4.3.5). Catalysed by pyridoxamine 5'-phosphate oxidase: ID47_09455.

Name of this pathway: Vitamin B6 metabolism - Candidatus Odyssella acanthamoebae
KEGG pathway paca00750
Class: Metabolism > Metabolism of cofactors and vitamins
